Biosynthesis of ansamycins in Mycoplasma leachii (strain DSM 21131 / NCTC 10133 / N29 / PG50)
Subsystem of Path2Models BMID000000141686, a genome-scale metabolic model of Mycoplasma leachii (strain DSM 21131 / NCTC 10133 / N29 / PG50). It holds 1 reaction and 1 gene.
The model assigns no subsystems; reactions are grouped by the KEGG pathway of their KEGG reaction, so a group may be only a fragment of its pathway. Arrows are two-way because the pipeline did not curate directions.

1. sedoheptulose-7-phosphate:D-glyceraldehyde-3-phosphate glycolaldehydetransferase, EC 2.2.1.-, 2.2.1.1
   sedoheptulose 7-phosphate(2-) + 1-deoxy-1-imino-D-erythrose 4-phosphate <-> 3-amino-3-deoxy-D-fructose 6-phosphate + D-ribose 5-phosphate  (intracellular)
   Genes: MSB_A0615